Thiamine biosynthesis in Saccharolobus solfataricus P2

Genome GCF_000007005.1 (Crenarchaeota); 5 of 11 orthologous groups present.

- ThiC, 4-amino-2-methyl-5-hydroxymethylpyrimidine (HMP) synthase ThiC (COG0422; EC 4.1.99.17): SSO_RS06480 (WP_010923318.1, 433 aa), SSO_RS09445 (WP_009992597.1, 433 aa)
  5-amino-1-(5-phospho-beta-D-ribosyl)imidazole + S-adenosyl-L-methionine = 4-amino-2-methyl-5-(phosphooxymethyl)pyrimidine + CO + 5'-deoxyadenosine + formate + L-methionine + 3 H(+)
- ThiD, Hydroxymethylpyrimidine/phosphomethylpyrimidine kinase (COG0351; EC 2.7.1.49;EC 2.7.4.7): SSO_RS00015 (WP_009989649.1, 400 aa), SSO_RS11630 (WP_014511398.1, 444 aa)
  4-amino-5-hydroxymethyl-2-methylpyrimidine + ATP = 4-amino-2-methyl-5-(phosphooxymethyl)pyrimidine + ADP + H(+); 4-amino-2-methyl-5-(phosphooxymethyl)pyrimidine + ATP = 4-amino-2-methyl-5-(diphosphooxymethyl)pyrimidine + ADP
- ThiI, Adenylyl- and sulfurtransferase ThiI (COG0301; EC 2.8.1.4): SSO_RS01655 (WP_009990625.1, 371 aa)
  [ThiI sulfur-carrier protein]-S-sulfanyl-L-cysteine + a uridine in tRNA + 2 reduced [2Fe-2S]-[ferredoxin] + ATP + H(+) = [ThiI sulfur-carrier protein]-L-cysteine + a 4-thiouridine in tRNA + 2 oxidized [2Fe-2S]-[ferredoxin] + AMP + diphosphate
- ThiL, Thiamine monophosphate kinase (COG0611; EC 2.7.4.16): SSO_RS01180 (WP_009990494.1, 316 aa)
  thiamine phosphate + ATP = thiamine diphosphate + ADP
- ThiR, Thiamin biosynthesis enzyme, contains thiamin monophosphate synthase domain (COG1992): SSO_RS00190 (WP_009989596.1, 190 aa), SSO_RS02335 (WP_014512759.1, 306 aa), SSO_RS11630 (WP_014511398.1, 444 aa)
Not found in this genome: ThiS (COG2104), ThiE (COG0352), ThiG (COG2022), ThiH (COG1060), ThiM (COG2145), ThiN (COG1564)
